EMBL GEMs Nocardioides psychrotolerans CGMCC 1 11156: Glycerophospholipid metabolism
Organism: Nocardioides psychrotolerans CGMCC 1 11156
108 reactions and 20 genes.
The model file names no subsystems; reactions are grouped by the subsystem or pathway that their identifiers have in BiGG, VMH, KEGG or MetaCyc, so a group may be only a fragment of its pathway.

1. 2-acyl-glycerophospho-ethanolamine acyltransferase (n-C12:0) (2AGPEAT120)
   2-Acyl-sn-glycero-3-phosphoethanolamine (n-C12:0) + ATP + Dodecanoate (n-C12:0) => AMP + Phosphatidylethanolamine (didodecanoyl, n-C12:0) + Diphosphate  (cytosol)
   Genes: WP_091109756.1

2. 2-acyl-glycerophospho-ethanolamine acyltransferase (n-C14:0) (2AGPEAT140)
   2-Acyl-sn-glycero-3-phosphoethanolamine (n-C14:0) + ATP + Tetradecanoate (n-C14:0) => AMP + Phosphatidylethanolamine (ditetradecanoyl, n-C14:0) + Diphosphate  (cytosol)
   Genes: WP_091109756.1

3. 2-acyl-glycerophospho-ethanolamine acyltransferase (n-C14:1) (2AGPEAT141)
   2-Acyl-sn-glycero-3-phosphoethanolamine (n-C14:1) + ATP + Tetradecenoate (n-C14:1) => AMP + Phosphatidylethanolamine (ditetradec-7-enoyl, n-C14:1) + Diphosphate  (cytosol)
   Genes: WP_091109756.1

4. 2-acyl-glycerophospho-ethanolamine acyltransferase (n-C16:0) (2AGPEAT160), EC 2.3.1.40
   2-Acyl-sn-glycero-3-phosphoethanolamine (n-C16:0) + ATP + Hexadecanoate (n-C16:0) => AMP + Phosphatidylethanolamine (dihexadecanoyl, n-C16:0) + Diphosphate  (cytosol)
   Genes: WP_091109756.1

5. 2-acyl-glycerophospho-ethanolamine acyltransferase (n-C16:1) (2AGPEAT161)
   2-Acyl-sn-glycero-3-phosphoethanolamine (n-C16:1) + ATP + Hexadecenoate (n-C16:1) => AMP + Phosphatidylethanolamine (dihexadec-9enoyl, n-C16:1) + Diphosphate  (cytosol)
   Genes: WP_091109756.1

6. 2-acyl-glycerophospho-ethanolamine acyltransferase (n-C18:0) (2AGPEAT180), EC 2.3.1.40
   2-Acyl-sn-glycero-3-phosphoethanolamine (n-C18:0) + ATP + Octadecanoate (n-C18:0) => AMP + Phosphatidylethanolamine (dioctadecanoyl, n-C18:0) + Diphosphate  (cytosol)
   Genes: WP_091109756.1

7. 2-acyl-glycerophospho-ethanolamine acyltransferase (n-C18:1) (2AGPEAT181)
   2-Acyl-sn-glycero-3-phosphoethanolamine (n-C18:1) + ATP + Octadecenoate (n-C18:1) => AMP + Phosphatidylethanolamine (dioctadec-11-enoyl, n-C18:1) + Diphosphate  (cytosol)
   Genes: WP_091109756.1

8. 2-acyl-glycerophospho-glycerol acyltransferase (n-C12:0) (2AGPGAT120)
   2-Acyl-sn-glycero-3-phosphoglycerol (n-C12:0) + ATP + Dodecanoate (n-C12:0) => AMP + Phosphatidylglycerol (didodecanoyl, n-C12:0) + Diphosphate  (cytosol)
   Genes: WP_091109756.1

9. 2-acyl-glycerophospho-glycerol acyltransferase (n-C14:0) (2AGPGAT140)
   2-Acyl-sn-glycero-3-phosphoglycerol (n-C14:0) + ATP + Tetradecanoate (n-C14:0) => AMP + Phosphatidylglycerol (ditetradecanoyl, n-C14:0) + Diphosphate  (cytosol)
   Genes: WP_091109756.1

10. 2-acyl-glycerophospho-glycerol acyltransferase (n-C14:1) (2AGPGAT141)
   2-Acyl-sn-glycero-3-phosphoglycerol (n-C14:1) + ATP + Tetradecenoate (n-C14:1) => AMP + Phosphatidylglycerol (ditetradec-7-enoyl, n-C14:1) + Diphosphate  (cytosol)
   Genes: WP_091109756.1

11. 2-acyl-glycerophospho-glycerol acyltransferase (n-C16:0) (2AGPGAT160)
   2-Acyl-sn-glycero-3-phosphoglycerol (n-C16:0) + ATP + Hexadecanoate (n-C16:0) => AMP + Phosphatidylglycerol (dihexadecanoyl, n-C16:0) + Diphosphate  (cytosol)
   Genes: WP_091109756.1

12. 2-acyl-glycerophospho-glycerol acyltransferase (n-C16:1) (2AGPGAT161)
   2-Acyl-sn-glycero-3-phosphoglycerol (n-C16:1) + ATP + Hexadecenoate (n-C16:1) => AMP + Phosphatidylglycerol (dihexadec-9-enoyl, n-C16:1) + Diphosphate  (cytosol)
   Genes: WP_091109756.1

13. 2-acyl-glycerophospho-glycerol acyltransferase (n-C18:0) (2AGPGAT180)
   2-Acyl-sn-glycero-3-phosphoglycerol (n-C18:0) + ATP + Octadecanoate (n-C18:0) => AMP + Phosphatidylglycerol (dioctadecanoyl, n-C18:0) + Diphosphate  (cytosol)
   Genes: WP_091109756.1

14. 2-acyl-glycerophospho-glycerol acyltransferase (n-C18:1) (2AGPGAT181)
   2-Acyl-sn-glycero-3-phosphoglycerol (n-C18:1) + ATP + Octadecenoate (n-C18:1) => AMP + Phosphatidylglycerol (dioctadec-11-enoyl, n-C18:1) + Diphosphate  (cytosol)
   Genes: WP_091109756.1

15. Diacylglycerol kinase (n-C12:0) (DAGK120)
   1,2-Diacyl-sn-glycerol (didodecanoyl, n-C12:0) + ATP => ADP + H+ + 1,2-didodecanoyl-sn-glycerol 3-phosphate  (cytosol)
   Genes: WP_091116970.1

16. CDP-diacylglycerol synthetase (n-C12:0) (DASYN120), EC 2.7.7.41
   CTP + H+ + 1,2-didodecanoyl-sn-glycerol 3-phosphate => CDP-1,2-didodecanoylglycerol + Diphosphate  (cytosol)

17. Phosphatidylglycerol synthase (n-C12:0) (PGSA120), EC 2.7.8.5
   CDP-1,2-didodecanoylglycerol + Glycerol 3-phosphate => CMP + H+ + Phosphatidylglycerophosphate (didodecanoyl, n-C12:0)  (cytosol)

18. Diacylglycerol kinase (n-C14:0) (DAGK140)
   1,2-Diacyl-sn-glycerol (ditetradecanoyl, n-C14:0) + ATP => ADP + H+ + 1,2-ditetradecanoyl-sn-glycerol 3-phosphate  (cytosol)
   Genes: WP_091116970.1

19. CDP-diacylglycerol synthetase (n-C14:0) (DASYN140), EC 2.7.7.41
   CTP + H+ + 1,2-ditetradecanoyl-sn-glycerol 3-phosphate => CDP-1,2-ditetradecanoylglycerol + Diphosphate  (cytosol)

20. Phosphatidylglycerol synthase (n-C14:0) (PGSA140)
   CDP-1,2-ditetradecanoylglycerol + Glycerol 3-phosphate => CMP + H+ + Phosphatidylglycerophosphate (ditetradecanoyl, n-C14:0)  (cytosol)

21. Diacylglycerol kinase (n-C14:1) (DAGK141)
   1,2-Diacyl-sn-glycerol (ditetradec-7-enoyl, n-C14:1) + ATP => ADP + H+ + 1,2-ditetradec-7-enoyl-sn-glycerol 3-phosphate  (cytosol)
   Genes: WP_091116970.1

22. CDP-diacylglycerol synthetase (n-C14:1) (DASYN141), EC 2.7.7.41
   CTP + H+ + 1,2-ditetradec-7-enoyl-sn-glycerol 3-phosphate => CDP-1,2-ditetradec-7-enoylglycerol + Diphosphate  (cytosol)

23. Phosphatidylglycerol synthase (n-C14:1) (PGSA141)
   CDP-1,2-ditetradec-7-enoylglycerol + Glycerol 3-phosphate => CMP + H+ + Phosphatidylglycerophosphate (ditetradec-7-enoyl, n-C14:1)  (cytosol)

24. Diacylglycerol kinase (n-C16:1) (DAGK161)
   1,2-Diacyl-sn-glycerol (dihexadec-9-enoyl, n-C16:1) + ATP => ADP + H+ + 1,2-dihexadec-9-enoyl-sn-glycerol 3-phosphate  (cytosol)
   Genes: WP_091116970.1

25. CDP-diacylglycerol synthetase (n-C16:1) (DASYN161), EC 2.7.7.41
   CTP + H+ + 1,2-dihexadec-9-enoyl-sn-glycerol 3-phosphate => CDP-1,2-dihexadec-9-enoylglycerol + Diphosphate  (cytosol)

26. Phosphatidylglycerol synthase (n-C16:1) (PGSA161), EC 2.7.8.5
   CDP-1,2-dihexadec-9-enoylglycerol + Glycerol 3-phosphate => CMP + H+ + Phosphatidylglycerophosphate (dihexadec-9-enoyl, n-C16:1)  (cytosol)

27. Diacylglycerol kinase (n-C18:0) (DAGK180)
   1,2-Diacyl-sn-glycerol (dioctadecanoyl, n-C18:0) + ATP => ADP + H+ + 1,2-dioctadecanoyl-sn-glycerol 3-phosphate  (cytosol)
   Genes: WP_091116970.1

28. CDP-diacylglycerol synthetase (n-C18:0) (DASYN180), EC 2.7.7.41
   CTP + H+ + 1,2-dioctadecanoyl-sn-glycerol 3-phosphate => CDP-1,2-dioctadecanoylglycerol + Diphosphate  (cytosol)

29. Phosphatidylglycerol synthase (n-C18:0) (PGSA180), EC 2.7.8.5
   CDP-1,2-dioctadecanoylglycerol + Glycerol 3-phosphate => CMP + H+ + Phosphatidylglycerophosphate (dioctadecanoyl, n-C18:0)  (cytosol)

30. Diacylglycerol kinase (n-C18:1) (DAGK181)
   1,2-Diacyl-sn-glycerol (dioctadec-11-enoyl, n-C18:1) + ATP => ADP + H+ + 1,2-dioctadec-11-enoyl-sn-glycerol 3-phosphate  (cytosol)
   Genes: WP_091116970.1

31. CDP-diacylglycerol synthetase (n-C18:1) (DASYN181), EC 2.7.7.41
   CTP + H+ + 1,2-dioctadec-11-enoyl-sn-glycerol 3-phosphate => CDP-1,2-dioctadec-11-enoylglycerol + Diphosphate  (cytosol)

32. Phosphatidylglycerol synthase (n-C18:1) (PGSA181), EC 2.7.8.5
   CDP-1,2-dioctadec-11-enoylglycerol + Glycerol 3-phosphate => CMP + H+ + Phosphatidylglycerophosphate (dioctadec-11-enoyl, n-C18:1)  (cytosol)

33. Glycerophosphodiester phosphodiesterase (Glycerophosphoethanolamine) (GPDDA2), EC 3.1.4.46
   Sn-Glycero-3-phosphoethanolamine + H2O => Ethanolamine + Glycerol 3-phosphate + H+  (cytosol)
   Genes: WP_091110132.1 or WP_091112564.1 or WP_091114611.1 or WP_091115587.1

34. Glycerol-3-phosphate acyltransferase (C12:0) (G3PAT120), EC 2.3.1.15
   Dodecanoyl-ACP (n-C12:0ACP) + Glycerol 3-phosphate => 1-dodecanoyl-sn-glycerol 3-phosphate + Acyl carrier protein  (cytosol)

35. 1-tetradecanoyl-sn-glycerol 3-phosphate O-acyltransferase (n-C12:0) (AGPAT120), EC 2.3.1.51
   1-dodecanoyl-sn-glycerol 3-phosphate + Dodecanoyl-ACP (n-C12:0ACP) => Acyl carrier protein + 1,2-didodecanoyl-sn-glycerol 3-phosphate  (cytosol)
   Genes: WP_091115929.1

36. Glycerol-3-phosphate acyltransferase (C14:0) (G3PAT140), EC 2.3.1.15
   Glycerol 3-phosphate + Myristoyl-ACP (n-C14:0ACP) => 1-tetradecanoyl-sn-glycerol 3-phosphate + Acyl carrier protein  (cytosol)

37. 1-tetradecanoyl-sn-glycerol 3-phosphate O-acyltransferase (n-C14:0) (AGPAT140), EC 2.3.1.51
   1-tetradecanoyl-sn-glycerol 3-phosphate + Myristoyl-ACP (n-C14:0ACP) => Acyl carrier protein + 1,2-ditetradecanoyl-sn-glycerol 3-phosphate  (cytosol)
   Genes: WP_091115929.1

38. Glycerol-3-phosphate acyltransferase (C14:1) (G3PAT141), EC 2.3.1.15
   Glycerol 3-phosphate + Cis-tetradec-7-enoyl-[acyl-carrier protein] (n-C14:1) => 1-tetradec-7-enoyl-sn-glycerol 3-phosphate + Acyl carrier protein  (cytosol)

39. 1-tetradec-7-enoyl-sn-glycerol 3-phosphate O-acyltransferase (n-C14:1) (AGPAT141), EC 2.3.1.51
   1-tetradec-7-enoyl-sn-glycerol 3-phosphate + Cis-tetradec-7-enoyl-[acyl-carrier protein] (n-C14:1) => Acyl carrier protein + 1,2-ditetradec-7-enoyl-sn-glycerol 3-phosphate  (cytosol)
   Genes: WP_091115929.1

40. Glycerol-3-phosphate acyltransferase (C16:0) (G3PAT160), EC 2.3.1.15
   Glycerol 3-phosphate + Palmitoyl-ACP (n-C16:0ACP) => 1-hexadecanoyl-sn-glycerol 3-phosphate + Acyl carrier protein  (cytosol)
   Genes: WP_091110826.1

41. 1-hexadecanoyl-sn-glycerol 3-phosphate O-acyltransferase (n-C16:0) (AGPAT160), EC 2.3.1.51
   1-hexadecanoyl-sn-glycerol 3-phosphate + Palmitoyl-ACP (n-C16:0ACP) => Acyl carrier protein + 1,2-dihexadecanoyl-sn-glycerol 3-phosphate  (cytosol)
   Genes: WP_091110592.1 or WP_091115929.1

42. CDP-diacylglycerol synthetase (n-C16:0) (DASYN160), EC 2.7.7.41
   CTP + H+ + 1,2-dihexadecanoyl-sn-glycerol 3-phosphate => CDP-1,2-dihexadecanoylglycerol + Diphosphate  (cytosol)
   Genes: WP_091110421.1

43. CDPPT160
   CDP-1,2-dihexadecanoylglycerol + Myo-Inositol => CMP + H+ + Phosphatidyl 1D myo inositol  (cytosol)
   Genes: WP_091114748.1

44. Phosphatidylglycerol synthase (n-C16:0) (PGSA160), EC 2.7.8.5
   CDP-1,2-dihexadecanoylglycerol + Glycerol 3-phosphate => CMP + H+ + Phosphatidylglycerophosphate (dihexadecanoyl, n-C16:0)  (cytosol)
   Genes: WP_091114241.1 or WP_091117210.1

45. Phosphatidate phosphatase (n-C16:0) (PAPA160), EC 3.1.3.4
   H2O + 1,2-dihexadecanoyl-sn-glycerol 3-phosphate => 1,2-Diacyl-sn-glycerol (dihexadecanoyl, n-C16:0) + Phosphate  (cytosol)
   Genes: WP_091111274.1

46. Diacylglycerol kinase (n-C16:0) (DAGK160), EC 2.7.1.107
   1,2-Diacyl-sn-glycerol (dihexadecanoyl, n-C16:0) + ATP => ADP + H+ + 1,2-dihexadecanoyl-sn-glycerol 3-phosphate  (cytosol)
   Genes: WP_091113894.1 or WP_091116970.1

47. Glycerol-3-phosphate acyltransferase (C16:1) (G3PAT161), EC 2.3.1.15
   Glycerol 3-phosphate + Cis-hexadec-9-enoyl-[acyl-carrier protein] (n-C16:1) => 1-hexadec-9-enoyl-sn-glycerol 3-phosphate + Acyl carrier protein  (cytosol)

48. 1-hexadec-7-enoyl-sn-glycerol 3-phosphate O-acyltransferase (n-C16:1) (AGPAT161), EC 2.3.1.51
   1-hexadec-9-enoyl-sn-glycerol 3-phosphate + Cis-hexadec-9-enoyl-[acyl-carrier protein] (n-C16:1) => Acyl carrier protein + 1,2-dihexadec-9-enoyl-sn-glycerol 3-phosphate  (cytosol)
   Genes: WP_091115929.1

49. Glycerol-3-phosphate acyltransferase (C18:0) (G3PAT180), EC 2.3.1.15
   Glycerol 3-phosphate + Octadecanoyl-ACP (n-C18:0ACP) => 1-octadecanoyl-sn-glycerol 3-phosphate + Acyl carrier protein  (cytosol)

50. 1-octadecanoyl-sn-glycerol 3-phosphate O-acyltransferase (n-C18:0) (AGPAT180), EC 2.3.1.51
   1-octadecanoyl-sn-glycerol 3-phosphate + Octadecanoyl-ACP (n-C18:0ACP) => Acyl carrier protein + 1,2-dioctadecanoyl-sn-glycerol 3-phosphate  (cytosol)
   Genes: WP_091115929.1

51. Glycerol-3-phosphate acyltransferase (C18:1) (G3PAT181), EC 2.3.1.15
   Glycerol 3-phosphate + Cis-octadec-11-enoyl-[acyl-carrier protein] (n-C18:1) => 1-octadec-11-enoyl-sn-glycerol 3-phosphate + Acyl carrier protein  (cytosol)

52. 1-octadec-7-enoyl-sn-glycerol 3-phosphate O-acyltransferase (n-C18:1) (AGPAT181), EC 2.3.1.51
   1-octadec-11-enoyl-sn-glycerol 3-phosphate + Cis-octadec-11-enoyl-[acyl-carrier protein] (n-C18:1) => Acyl carrier protein + 1,2-dioctadec-11-enoyl-sn-glycerol 3-phosphate  (cytosol)
   Genes: WP_091115929.1

53. Glycerol-3-phosphate dehydrogenase (NAD) (G3PD1), EC 1.1.1.94
   Glycerol 3-phosphate + NAD+ <=> Dihydroxyacetone phosphate + H+ + NADH  (cytosol)
   Genes: WP_091110347.1 or WP_091112192.1 or WP_091113102.1

54. Glycerophosphodiester phosphodiesterase (Glycerophosphoglycerol) (GPDDA4), EC 3.1.4.46
   Glycerophosphoglycerol + H2O => Glycerol + Glycerol 3-phosphate + H+  (cytosol)
   Genes: WP_091110132.1

55. Phosphatidate phosphatase (periplasmic, n-C18:1) (PAPA181pp)
   H2O + 1,2-dioctadec-11-enoyl-sn-glycerol 3-phosphate => 1,2-Diacyl-sn-glycerol (dioctadec-11-enoyl, n-C18:1) + Phosphate  (periplasm)

56. Phosphatidylglycerol phosphate phosphatase (periplasm, n-C14:0) (PGPP120pp), EC 3.1.3.27
   H2O + Phosphatidylglycerophosphate (didodecanoyl, n-C12:0) => Phosphatidylglycerol (didodecanoyl, n-C12:0) + Phosphate  (periplasm)

57. Cardiolipin synthase (periplasmic, n-C12:0) (CLPNS120pp)
   2 Phosphatidylglycerol (didodecanoyl, n-C12:0) <=> Cardiolipin (tetradodecanoyl, n-C12:0) + Glycerol  (periplasm)
   Genes: WP_091112103.1 or WP_091114208.1

58. Cardiolipin hydrolase (periplasm, n-C12:0) (CLPNH120pp)
   Cardiolipin (tetradodecanoyl, n-C12:0) + H2O => H+ + 1,2-didodecanoyl-sn-glycerol 3-phosphate + Phosphatidylglycerol (didodecanoyl, n-C12:0)  (periplasm)

59. Phosphatidate phosphatase (periplasmic, n-C12:0) (PAPA120pp)
   H2O + 1,2-didodecanoyl-sn-glycerol 3-phosphate => 1,2-Diacyl-sn-glycerol (didodecanoyl, n-C12:0) + Phosphate  (periplasm)

60. Phospholipase A2 (phosphatidate, n-C12:0) (periplasm) (PLIPA2A120pp), EC 3.1.1.4
   H2O + 1,2-didodecanoyl-sn-glycerol 3-phosphate => 1-dodecanoyl-sn-glycerol 3-phosphate + Dodecanoate (n-C12:0) + H+  (periplasm)

61. Lysophospholipase L1 (2-acylglycerophosphotidate, n-C12:0) (periplasm) (LPLIPAL1A120pp), EC 3.1.1.5
   1-dodecanoyl-sn-glycerol 3-phosphate + H2O => Dodecanoate (n-C12:0) + Glycerol 3-phosphate + H+  (periplasm)

62. Phospholipase A1 (phosphatidylglycerol, n-C12:0) (periplasm) (PLIPA1G120pp)
   H2O + Phosphatidylglycerol (didodecanoyl, n-C12:0) => 2-Acyl-sn-glycero-3-phosphoglycerol (n-C12:0) + Dodecanoate (n-C12:0) + H+  (periplasm)

63. Cardiolipin synthase (periplasmic, n-C14:0) (CLPNS140pp)
   2 Phosphatidylglycerol (ditetradecanoyl, n-C14:0) <=> Cardiolipin (tetratetradecanoyl, n-C14:0) + Glycerol  (periplasm)
   Genes: WP_091112103.1 or WP_091114208.1

64. Cardiolipin hydrolase (periplasm, n-C14:0) (CLPNH140pp)
   Cardiolipin (tetratetradecanoyl, n-C14:0) + H2O => H+ + 1,2-ditetradecanoyl-sn-glycerol 3-phosphate + Phosphatidylglycerol (ditetradecanoyl, n-C14:0)  (periplasm)

65. Phosphatidate phosphatase (periplasmic, n-C14:0) (PAPA140pp)
   H2O + 1,2-ditetradecanoyl-sn-glycerol 3-phosphate => 1,2-Diacyl-sn-glycerol (ditetradecanoyl, n-C14:0) + Phosphate  (periplasm)

66. Phospholipase A2 (phosphatidate, n-C14:0) (periplasm) (PLIPA2A140pp), EC 3.1.1.4
   H2O + 1,2-ditetradecanoyl-sn-glycerol 3-phosphate => 1-tetradecanoyl-sn-glycerol 3-phosphate + H+ + Tetradecanoate (n-C14:0)  (periplasm)

67. Lysophospholipase L1 (2-acylglycerophosphotidate, n-C14:0) (periplasm) (LPLIPAL1A140pp), EC 3.1.1.5
   1-tetradecanoyl-sn-glycerol 3-phosphate + H2O => Glycerol 3-phosphate + H+ + Tetradecanoate (n-C14:0)  (periplasm)

68. Phospholipase A1 (phosphatidylglycerol, n-C14:0) (periplasm) (PLIPA1G140pp)
   H2O + Phosphatidylglycerol (ditetradecanoyl, n-C14:0) => 2-Acyl-sn-glycero-3-phosphoglycerol (n-C14:0) + H+ + Tetradecanoate (n-C14:0)  (periplasm)

69. Cardiolipin synthase (periplasmic, n-C14:1) (CLPNS141pp)
   2 Phosphatidylglycerol (ditetradec-7-enoyl, n-C14:1) <=> Cardiolipin (tetratetradec-7-enoyl, n-C14:1) + Glycerol  (periplasm)
   Genes: WP_091112103.1 or WP_091114208.1

70. Cardiolipin hydrolase (periplasm, n-C14:1) (CLPNH141pp)
   Cardiolipin (tetratetradec-7-enoyl, n-C14:1) + H2O => H+ + 1,2-ditetradec-7-enoyl-sn-glycerol 3-phosphate + Phosphatidylglycerol (ditetradec-7-enoyl, n-C14:1)  (periplasm)

71. Phosphatidate phosphatase (periplasmic, n-C14:1) (PAPA141pp)
   H2O + 1,2-ditetradec-7-enoyl-sn-glycerol 3-phosphate => 1,2-Diacyl-sn-glycerol (ditetradec-7-enoyl, n-C14:1) + Phosphate  (periplasm)

72. Phospholipase A2 (phosphatidate, n-C14:1) (periplasm) (PLIPA2A141pp), EC 3.1.1.4
   H2O + 1,2-ditetradec-7-enoyl-sn-glycerol 3-phosphate => 1-tetradec-7-enoyl-sn-glycerol 3-phosphate + H+ + Tetradecenoate (n-C14:1)  (periplasm)

73. Lysophospholipase L1 (2-acylglycerophosphotidate, n-C14:1) (periplasm) (LPLIPAL1A141pp), EC 3.1.1.5
   1-tetradec-7-enoyl-sn-glycerol 3-phosphate + H2O => Glycerol 3-phosphate + H+ + Tetradecenoate (n-C14:1)  (periplasm)

74. Phospholipase A1 (phosphatidylglycerol, n-C14:1) (periplasm) (PLIPA1G141pp)
   H2O + Phosphatidylglycerol (ditetradec-7-enoyl, n-C14:1) => 2-Acyl-sn-glycero-3-phosphoglycerol (n-C14:1) + H+ + Tetradecenoate (n-C14:1)  (periplasm)

75. Cardiolipin synthase (periplasmic, n-C16:0) (CLPNS160pp)
   2 Phosphatidylglycerol (dihexadecanoyl, n-C16:0) <=> Cardiolipin (tetrahexadecanoyl, n-C16:0) + Glycerol  (periplasm)
   Genes: WP_091112103.1 or WP_091114208.1

76. Cardiolipin hydrolase (periplasm, n-C16:0) (CLPNH160pp)
   Cardiolipin (tetrahexadecanoyl, n-C16:0) + H2O => H+ + 1,2-dihexadecanoyl-sn-glycerol 3-phosphate + Phosphatidylglycerol (dihexadecanoyl, n-C16:0)  (periplasm)

77. Phosphatidate phosphatase (periplasmic, n-C16:0) (PAPA160pp), EC 3.1.3.4
   H2O + 1,2-dihexadecanoyl-sn-glycerol 3-phosphate => 1,2-Diacyl-sn-glycerol (dihexadecanoyl, n-C16:0) + Phosphate  (periplasm)

78. Phospholipase A2 (phosphatidate, n-C16:0) (periplasm) (PLIPA2A160pp), EC 3.1.1.4
   H2O + 1,2-dihexadecanoyl-sn-glycerol 3-phosphate => 1-hexadecanoyl-sn-glycerol 3-phosphate + H+ + Hexadecanoate (n-C16:0)  (periplasm)

79. Lysophospholipase L1 (2-acylglycerophosphotidate, n-C16:0) (periplasm) (LPLIPAL1A160pp), EC 3.1.1.5
   1-hexadecanoyl-sn-glycerol 3-phosphate + H2O => Glycerol 3-phosphate + H+ + Hexadecanoate (n-C16:0)  (periplasm)

80. Phospholipase A1 (phosphatidylglycerol, n-C16:0) (periplasm) (PLIPA1G160pp)
   H2O + Phosphatidylglycerol (dihexadecanoyl, n-C16:0) => 2-Acyl-sn-glycero-3-phosphoglycerol (n-C16:0) + H+ + Hexadecanoate (n-C16:0)  (periplasm)

81. Cardiolipin synthase (periplasmic, n-C16:1) (CLPNS161pp)
   2 Phosphatidylglycerol (dihexadec-9-enoyl, n-C16:1) <=> Cardiolipin (tetrahexadec-9-enoyl, n-C16:1) + Glycerol  (periplasm)
   Genes: WP_091112103.1 or WP_091114208.1

82. Cardiolipin hydrolase (periplasm, n-C16:1) (CLPNH161pp)
   Cardiolipin (tetrahexadec-9-enoyl, n-C16:1) + H2O => H+ + 1,2-dihexadec-9-enoyl-sn-glycerol 3-phosphate + Phosphatidylglycerol (dihexadec-9-enoyl, n-C16:1)  (periplasm)

83. Phosphatidate phosphatase (periplasmic, n-C16:1) (PAPA161pp)
   H2O + 1,2-dihexadec-9-enoyl-sn-glycerol 3-phosphate => 1,2-Diacyl-sn-glycerol (dihexadec-9-enoyl, n-C16:1) + Phosphate  (periplasm)

84. Phospholipase A2 (phosphatidate, n-C16:1) (periplasm) (PLIPA2A161pp)
   H2O + 1,2-dihexadec-9-enoyl-sn-glycerol 3-phosphate => 1-hexadec-9-enoyl-sn-glycerol 3-phosphate + H+ + Hexadecenoate (n-C16:1)  (periplasm)

85. Lysophospholipase L1 (2-acylglycerophosphotidate, n-C16:1) (periplasm) (LPLIPAL1A161pp)
   1-hexadec-9-enoyl-sn-glycerol 3-phosphate + H2O => Glycerol 3-phosphate + H+ + Hexadecenoate (n-C16:1)  (periplasm)

86. Phospholipase A1 (phosphatidylglycerol, n-C16:1) (periplasm) (PLIPA1G161pp)
   H2O + Phosphatidylglycerol (dihexadec-9-enoyl, n-C16:1) => 2-Acyl-sn-glycero-3-phosphoglycerol (n-C16:1) + H+ + Hexadecenoate (n-C16:1)  (periplasm)

87. Cardiolipin synthase (periplasmic, n-C18:0) (CLPNS180pp)
   2 Phosphatidylglycerol (dioctadecanoyl, n-C18:0) <=> Cardiolipin (tetraoctadecanoyl, n-C18:0) + Glycerol  (periplasm)
   Genes: WP_091112103.1 or WP_091114208.1

88. Cardiolipin hydrolase (periplasm, n-C18:0) (CLPNH180pp)
   Cardiolipin (tetraoctadecanoyl, n-C18:0) + H2O => H+ + 1,2-dioctadecanoyl-sn-glycerol 3-phosphate + Phosphatidylglycerol (dioctadecanoyl, n-C18:0)  (periplasm)

89. Phosphatidate phosphatase (periplasmic, n-C18:0) (PAPA180pp)
   H2O + 1,2-dioctadecanoyl-sn-glycerol 3-phosphate => 1,2-Diacyl-sn-glycerol (dioctadecanoyl, n-C18:0) + Phosphate  (periplasm)

90. Phospholipase A2 (phosphatidate, n-C18:0) (periplasm) (PLIPA2A180pp), EC 3.1.1.4
   H2O + 1,2-dioctadecanoyl-sn-glycerol 3-phosphate => 1-octadecanoyl-sn-glycerol 3-phosphate + H+ + Octadecanoate (n-C18:0)  (periplasm)

91. Lysophospholipase L1 (2-acylglycerophosphotidate, n-C18:0) (periplasm) (LPLIPAL1A180pp), EC 3.1.1.5
   1-octadecanoyl-sn-glycerol 3-phosphate + H2O => Glycerol 3-phosphate + H+ + Octadecanoate (n-C18:0)  (periplasm)

92. Phospholipase A1 (phosphatidylglycerol, n-C18:0) (periplasm) (PLIPA1G180pp)
   H2O + Phosphatidylglycerol (dioctadecanoyl, n-C18:0) => 2-Acyl-sn-glycero-3-phosphoglycerol (n-C18:0) + H+ + Octadecanoate (n-C18:0)  (periplasm)

93. Phosphatidylglycerol phosphate phosphatase (periplasm, n-C14:0) (PGPP140pp)
   H2O + Phosphatidylglycerophosphate (ditetradecanoyl, n-C14:0) => Phosphatidylglycerol (ditetradecanoyl, n-C14:0) + Phosphate  (periplasm)

94. Phosphatidylglycerol phosphate phosphatase (periplasm, n-C14:1) (PGPP141pp)
   H2O + Phosphatidylglycerophosphate (ditetradec-7-enoyl, n-C14:1) => Phosphatidylglycerol (ditetradec-7-enoyl, n-C14:1) + Phosphate  (periplasm)

95. Phosphatidylglycerol phosphate phosphatase (periplasm, n-C16:0) (PGPP160pp), EC 3.1.3.27
   H2O + Phosphatidylglycerophosphate (dihexadecanoyl, n-C16:0) => Phosphatidylglycerol (dihexadecanoyl, n-C16:0) + Phosphate  (periplasm)

96. Phosphatidylglycerol phosphate phosphatase (periplasm, n-C16:1) (PGPP161pp), EC 3.1.3.27
   H2O + Phosphatidylglycerophosphate (dihexadec-9-enoyl, n-C16:1) => Phosphatidylglycerol (dihexadec-9-enoyl, n-C16:1) + Phosphate  (periplasm)

97. Phosphatidylglycerol phosphate phosphatase (periplasm, n-C18:0) (PGPP180pp), EC 3.1.3.27
   H2O + Phosphatidylglycerophosphate (dioctadecanoyl, n-C18:0) => Phosphatidylglycerol (dioctadecanoyl, n-C18:0) + Phosphate  (periplasm)

98. Phosphatidylglycerol phosphate phosphatase (periplasm, n-C18:1) (PGPP181pp), EC 3.1.3.27
   H2O + Phosphatidylglycerophosphate (dioctadec-11-enoyl, n-C18:1) => Phosphatidylglycerol (dioctadec-11-enoyl, n-C18:1) + Phosphate  (periplasm)

99. Phospholipase A1 (phosphatidylglycerol, n-C18:1) (periplasm) (PLIPA1G181pp)
   H2O + Phosphatidylglycerol (dioctadec-11-enoyl, n-C18:1) => 2-Acyl-sn-glycero-3-phosphoglycerol (n-C18:1) + H+ + Octadecenoate (n-C18:1)  (periplasm)

100. Phospholipase A2 (phosphatidylglycerol, n-C18:1) (periplasm) (PLIPA2G181pp)
   H2O + Phosphatidylglycerol (dioctadec-11-enoyl, n-C18:1) => 1-Acyl-sn-glycero-3-phosphoglycerol (n-C18:1) + H+ + Octadecenoate (n-C18:1)  (periplasm)

101. Lysophospholipase L1 (2-acylglycerophosphoglycerol, n-C18:1) (periplasm) (LPLIPAL1G181pp)
   1-Acyl-sn-glycero-3-phosphoglycerol (n-C18:1) + H2O => Glycerophosphoglycerol + H+ + Octadecenoate (n-C18:1)  (periplasm)

102. Phospholipase A1 (phosphatidylethanolamine, n-C12:0) (periplasm) (PLIPA1E120pp)
   H2O + Phosphatidylethanolamine (didodecanoyl, n-C12:0) => 2-Acyl-sn-glycero-3-phosphoethanolamine (n-C12:0) + Dodecanoate (n-C12:0) + H+  (periplasm)

103. Phospholipase A1 (phosphatidylethanolamine, n-C14:0) (periplasm) (PLIPA1E140pp)
   H2O + Phosphatidylethanolamine (ditetradecanoyl, n-C14:0) => 2-Acyl-sn-glycero-3-phosphoethanolamine (n-C14:0) + H+ + Tetradecanoate (n-C14:0)  (periplasm)

104. Phospholipase A1 (phosphatidylethanolamine, n-C14:1) (periplasm) (PLIPA1E141pp)
   H2O + Phosphatidylethanolamine (ditetradec-7-enoyl, n-C14:1) => 2-Acyl-sn-glycero-3-phosphoethanolamine (n-C14:1) + H+ + Tetradecenoate (n-C14:1)  (periplasm)

105. Phospholipase A1 (phosphatidylethanolamine, n-C16:0) (periplasm) (PLIPA1E160pp), EC 3.1.1.32
   H2O + Phosphatidylethanolamine (dihexadecanoyl, n-C16:0) => 2-Acyl-sn-glycero-3-phosphoethanolamine (n-C16:0) + H+ + Hexadecanoate (n-C16:0)  (periplasm)

106. Phospholipase A1 (phosphatidylethanolamine, n-C16:1) (periplasm) (PLIPA1E161pp)
   H2O + Phosphatidylethanolamine (dihexadec-9enoyl, n-C16:1) => 2-Acyl-sn-glycero-3-phosphoethanolamine (n-C16:1) + H+ + Hexadecenoate (n-C16:1)  (periplasm)

107. Phospholipase A1 (phosphatidylethanolamine, n-C18:0) (periplasm) (PLIPA1E180pp), EC 3.1.1.32
   H2O + Phosphatidylethanolamine (dioctadecanoyl, n-C18:0) => 2-Acyl-sn-glycero-3-phosphoethanolamine (n-C18:0) + H+ + Octadecanoate (n-C18:0)  (periplasm)

108. Phospholipase A1 (phosphatidylethanolamine, n-C18:1) (periplasm) (PLIPA1E181pp)
   H2O + Phosphatidylethanolamine (dioctadec-11-enoyl, n-C18:1) => 2-Acyl-sn-glycero-3-phosphoethanolamine (n-C18:1) + H+ + Octadecenoate (n-C18:1)  (periplasm)